Cysteine and methionine metabolism - Dreissena polymorpha (zebra mussel)
KEGG pathway dpol00270
Organism: Dreissena polymorpha (zebra mussel) (Eukaryotes > Animals > other Protostomes > Mollusks)
Derived from the reference map by orthology, which does not show that the pathway is active here.
Class: Metabolism > Amino acid metabolism

Cysteine and methionine are sulfur-containing amino acids. Cysteine is synthesized from serine through different pathways in different organism groups. In bacteria and plants, cysteine is converted from serine (via acetylserine) by transfer of hydrogen sulfide. In animals, methionine-derived homocysteine is used as sulfur source and its condensation product with serine (cystathionine) is converted to cysteine. Cysteine is metabolized to pyruvate in multiple routes. Methionine is an essential amino acid, which animals cannot synthesize. In bacteria and plants, methionine is synthesized from aspartate. S-Adenosylmethionine (SAM), synthesized from methionine and ATP, is a methyl group donor in many important transfer reactions including DNA methylation for regulation of gene expression. SAM may also be used to regenerate methionine in the methionine salvage pathway.

Methionine salvage pathway (module M00034, complete in this genome):
(1) L-Methionine => S-Adenosyl-L-methionine. Orthophosphate + Diphosphate + S-Adenosyl-L-methionine <=> ATP + L-Methionine + H2O (R00177, EC 2.5.1.6). Catalysed by S-adenosylmethionine synthetase: 127865878, 127876600.
(2) S-Adenosyl-L-methionine => S-Adenosylmethioninamine. S-Adenosyl-L-methionine + H+ <=> S-Adenosylmethioninamine + CO2 (R00178, EC 4.1.1.50). Catalysed by S-adenosylmethionine decarboxylase: 127852409, 127853789.
(3) S-Adenosylmethioninamine => 5'-Methylthioadenosine. S-Adenosylmethioninamine + Putrescine <=> 5'-Methylthioadenosine + Spermidine (R01920, EC 2.5.1.16). Catalysed by spermidine synthase: 127838515, 127842112, 127842904.
(4) 5'-Methylthioadenosine => 5-Methylthio-D-ribose. Reaction R01401. No gene is listed for this step.
(5) 5-Methylthio-D-ribose => S-Methyl-5-thio-D-ribose 1-phosphate. ATP + 5-Methylthio-D-ribose <=> ADP + S-Methyl-5-thio-D-ribose 1-phosphate (R04143, EC 2.7.1.100). Catalysed by 5-methylthioribose kinase: 127866416, 127866418.
Alternative to steps 4-5: 5'-Methylthioadenosine => S-Methyl-5-thio-D-ribose 1-phosphate. 5'-Methylthioadenosine + Orthophosphate <=> Adenine + S-Methyl-5-thio-D-ribose 1-phosphate (R01402, EC 2.4.2.28). Catalysed by 5'-methylthioadenosine phosphorylase: 127843829.
(6) S-Methyl-5-thio-D-ribose 1-phosphate <=> S-Methyl-5-thio-D-ribulose 1-phosphate (R04420, EC 5.3.1.23). Catalysed by methylthioribose-1-phosphate isomerase: 127862281.
(7) S-Methyl-5-thio-D-ribulose 1-phosphate => 2,3-Diketo-5-methylthiopentyl-1-phosphate. S-Methyl-5-thio-D-ribulose 1-phosphate <=> 2,3-Diketo-5-methylthiopentyl-1-phosphate + H2O (R07392, EC 4.2.1.109). Catalysed by methylthioribulose-1-phosphate dehydratase: 127872433.
(8) 2,3-Diketo-5-methylthiopentyl-1-phosphate => 2-Hydroxy-3-keto-5-methylthiopentenyl-1-phosphate. Reaction R07393. No gene is listed for this step.
(9) 2-Hydroxy-3-keto-5-methylthiopentenyl-1-phosphate => 1,2-Dihydroxy-5-(methylthio)pent-1-en-3-one. Reaction R07394. No gene is listed for this step.
Alternative to steps 8-9: 2,3-Diketo-5-methylthiopentyl-1-phosphate => 1,2-Dihydroxy-5-(methylthio)pent-1-en-3-one. 2,3-Diketo-5-methylthiopentyl-1-phosphate + H2O <=> 1,2-Dihydroxy-5-(methylthio)pent-1-en-3-one + Orthophosphate (R07395, EC 3.1.3.77). Catalysed by enolase-phosphatase E1: 127873205.
(10) 1,2-Dihydroxy-5-(methylthio)pent-1-en-3-one => 4-Methylthio-2-oxobutanoic acid. 1,2-Dihydroxy-5-(methylthio)pent-1-en-3-one + Oxygen <=> 4-Methylthio-2-oxobutanoic acid + Formate (R07364, EC 1.13.11.54). Catalysed by 1,2-dihydroxy-3-keto-5-methylthiopentene dioxygenase: 127859051.
(11) 4-Methylthio-2-oxobutanoic acid => L-Methionine. 4-Methylthio-2-oxobutanoic acid + L-Glutamate <=> L-Methionine + 2-Oxoglutarate (R07396, EC 2.6.1.5). Catalysed by tyrosine aminotransferase: 127845122.

Methionine degradation (module M00035, complete in this genome):
(1) L-Methionine => S-Adenosyl-L-methionine. Reaction R00177 (127865878, 127876600), as in step 1 of module M00034.
(2) S-Adenosyl-L-methionine => S-Adenosyl-L-homocysteine. S-Adenosyl-L-methionine + DNA cytosine <=> S-Adenosyl-L-homocysteine + 5-Methylcytosine in DNA (R04858, EC 2.1.1.37). Catalysed by DNA (cytosine-5)-methyltransferase 1: 127840131; DNA (cytosine-5)-methyltransferase 3B: 127878042.
(3) S-Adenosyl-L-homocysteine => L-Homocysteine. S-Adenosyl-L-homocysteine + H2O <=> Adenosine + L-Homocysteine (R00192, EC 3.13.2.1). Catalysed by adenosylhomocysteinase: 127863338, 127873104.
(4) L-Serine + L-Homocysteine => L-Cystathionine. L-Serine + L-Homocysteine <=> L-Cystathionine + H2O (R01290, EC 4.2.1.22). Catalysed by cystathionine beta-synthase: 127855137.

Further reactions:
L-Cystathionine => L-Homocysteine. L-Cystathionine + H2O <=> L-Homocysteine + Ammonia + Pyruvate (R01286, EC 4.4.1.13). Catalysed by kynurenine---oxoglutarate transaminase / cysteine-S-conjugate beta-lyase / glutamine---phenylpyruvate transaminase: 127839043.
L-Homocysteine => L-Methionine. 5-Methyltetrahydrofolate + L-Homocysteine <=> Tetrahydrofolate + L-Methionine (R00946, EC 2.1.1.13). Catalysed by 5-methyltetrahydrofolate--homocysteine methyltransferase: 127875446.
L-Cystathionine <=> L-Cysteine. L-Cystathionine + H2O <=> L-Cysteine + Ammonia + 2-Oxobutanoate (R01001, EC 4.4.1.1). Catalysed by cystathionine gamma-lyase: 127844808.
O-Acetyl-L-serine + Hydrogen sulfide => L-Cysteine. O-Acetyl-L-serine + Hydrogen sulfide <=> L-Cysteine + Acetate (R00897, EC 2.5.1.47). Catalysed by cysteine synthase: 127874893.
4-Methylthio-2-oxobutanoic acid => L-Methionine. L-Methionine + H2O + Oxygen <=> 4-Methylthio-2-oxobutanoic acid + Ammonia + Hydrogen peroxide (R00648, EC 1.4.3.2). Catalysed by L-amino-acid oxidase: 127869074, 127870092, 127841634.
1,2-Dihydroxy-5-(methylthio)pent-1-en-3-one => 3-(Methylthio)propanoate. 1,2-Dihydroxy-5-(methylthio)pent-1-en-3-one + Oxygen <=> 3-(Methylthio)propanoate + Formate + CO (R07363, EC 1.13.11.53). Catalysed by 1,2-dihydroxy-3-keto-5-methylthiopentene dioxygenase: 127859051.
L-Homocysteine => L-Methionine. Betaine + L-Homocysteine <=> N,N-Dimethylglycine + L-Methionine (R02821, EC 2.1.1.5). Catalysed by betaine-homocysteine S-methyltransferase: 127850279, 127841289.
L-Homocysteine => L-Methionine. S-Methyl-L-methionine + L-Homocysteine <=> 2 L-Methionine (R11063, EC 2.1.1.10). Catalysed by homocysteine S-methyltransferase: 127835273.
2-Oxobutanoate <=> (S)-2-Aminobutanoate. (S)-2-Aminobutanoate + 2-Oxoglutarate <=> 2-Oxobutanoate + L-Glutamate (R10991, EC 2.6.1.42). Catalysed by branched-chain amino acid aminotransferase: 127869412, 127877573.
(S)-2-Aminobutanoate => gamma-L-Glutamyl-L-2-aminobutyrate. ATP + L-Glutamate + (S)-2-Aminobutanoate <=> ADP + Orthophosphate + gamma-L-Glutamyl-L-2-aminobutyrate (R10993, EC 6.3.2.2). Catalysed by glutamate---cysteine ligase catalytic subunit: 127872953; glutamate---cysteine ligase regulatory subunit: 127844005, 127844006.
gamma-L-Glutamyl-L-2-aminobutyrate => Ophthalmate. ATP + gamma-L-Glutamyl-L-2-aminobutyrate + Glycine <=> ADP + Orthophosphate + Ophthalmate (R10994, EC 6.3.2.3). Catalysed by glutathione synthase: 127833981, 127834042.
2-Oxobutanoate <=> (S)-2-Aminobutanoate. L-Alanine + 2-Oxobutanoate <=> Pyruvate + (S)-2-Aminobutanoate (R10992, EC 2.6.1.44). Catalysed by alanine-glyoxylate transaminase / (R)-3-amino-2-methylpropionate-pyruvate transaminase: 127845506.
L-Cysteine <=> Pyruvate. L-Cysteine + H2O <=> Hydrogen sulfide + Pyruvate + Ammonia (R00782, EC 4.4.1.1, 4.4.1.13, 4.4.1.28). Catalysed by kynurenine---oxoglutarate transaminase / cysteine-S-conjugate beta-lyase / glutamine---phenylpyruvate transaminase: 127839043; cystathionine gamma-lyase: 127844808; L-cysteine desulfhydrase: 127863521, 127857968.
L-Cysteine => 3-Sulfino-L-alanine. L-Cysteine + Oxygen <=> 3-Sulfino-L-alanine (R00893, EC 1.13.11.20). Catalysed by cysteine dioxygenase: 127848839.
3-Sulfino-L-alanine => 3-Sulfinylpyruvate. 3-Sulfino-L-alanine + 2-Oxoglutarate <=> 3-Sulfinylpyruvate + L-Glutamate (R02619, EC 2.6.1.1). Catalysed by aspartate aminotransferase, cytoplasmic: 127841788, 127841790; aspartate aminotransferase, mitochondrial: 127845159.
Mercaptopyruvate => Pyruvate. Mercaptopyruvate + Thioredoxin <=> Hydrogen sulfide + Pyruvate + Thioredoxin disulfide (R03105, EC 2.8.1.2). Catalysed by thiosulfate/3-mercaptopyruvate sulfurtransferase: 127843828, 127868766, 127875006, 127875038, 127875039, 127841658.
L-Cysteine <=> Mercaptopyruvate. L-Cysteine + 2-Oxoglutarate <=> Mercaptopyruvate + Glutamate (R00896, EC 2.6.1.1). Catalysed by aspartate aminotransferase, cytoplasmic: 127841788, 127841790; aspartate aminotransferase, mitochondrial: 127845159.
L-Cysteate <=> 3-Sulfopyruvate. L-Cysteate + 2-Oxoglutarate <=> 3-Sulfopyruvate + L-Glutamate (R02433, EC 2.6.1.1). Catalysed by aspartate aminotransferase, cytoplasmic: 127841788, 127841790; aspartate aminotransferase, mitochondrial: 127845159.
D-Cysteine => Pyruvate. D-Cysteine + H2O <=> Hydrogen sulfide + Ammonia + Pyruvate (R01874, EC 4.4.1.15). Catalysed by D-cysteine desulfhydrase: 127874609, 127874610, 127838500, 127839516, 127879628.
L-Cystine => Thiocysteine. L-Cystine + H2O <=> Pyruvate + Ammonia + Thiocysteine (R02408, EC 4.4.1.1, 4.4.1.13). Catalysed by kynurenine---oxoglutarate transaminase / cysteine-S-conjugate beta-lyase / glutamine---phenylpyruvate transaminase: 127839043; cystathionine gamma-lyase: 127844808.
L-Serine => Dehydroalanine. L-Serine <=> Dehydroalanine + H2O (R00590, EC 4.3.1.17). Catalysed by L-serine/L-threonine ammonia-lyase: 127841817.
O-Phospho-L-serine <=> 3-Phosphonooxypyruvate. O-Phospho-L-serine + 2-Oxoglutarate <=> 3-Phosphonooxypyruvate + L-Glutamate (R04173, EC 2.6.1.52). Catalysed by phosphoserine aminotransferase: 127880757.
3-Phosphonooxypyruvate <=> 3-Phospho-D-glycerate. 3-Phospho-D-glycerate + NAD+ <=> 3-Phosphonooxypyruvate + NADH + H+ (R01513, EC 1.1.1.95). Catalysed by D-3-phosphoglycerate dehydrogenase / 2-oxoglutarate reductase: 127855987.
O-Phospho-L-serine => L-Cysteine. O-Phospho-L-serine + Hydrogen sulfide <=> L-Cysteine + Orthophosphate (R07274, EC 2.5.1.47). Catalysed by cysteine synthase: 127874893.
(2R)-3-Sulfolactate <=> 3-Sulfopyruvate. (2R)-3-Sulfolactate + NAD+ <=> 3-Sulfopyruvate + NADH + H+ (R07136, EC 1.1.1.37). Catalysed by malate dehydrogenase: 127873080, 127873081; malate dehydrogenase: 127856371.

Modules complete in this genome:
Methionine degradation (M00035)
Methionine salvage pathway (M00034)
Cysteine biosynthesis, homocysteine + serine => cysteine (M00338)
